Metabolic network rhea_STAA8 of Staphylococcus aureus (strain NCTC 8325 / PS 47): one group of reactions.

- phosphoenolpyruvate carboxykinase (ATP): ADP + CO2 + phosphoenolpyruvate <=> ATP + oxaloacetate [generic compartment 1]. Genes: SAOUHSC_01910
- uroporphyrinogen decarboxylase: 4 CO2 + coproporphyrinogen III <=> 4 H(+) + uroporphyrinogen III [generic compartment 1]. Genes: hemE
- 3-hexulose-6-phosphate synthase: formaldehyde + D-ribulose 5-phosphate <=> D-arabino-hex-3-ulose 6-phosphate [generic compartment 1]. Genes: SAOUHSC_00553
- indole-3-glycerol-phosphate synthase: CO2 + (1S,2R)-1-C-(indol-3-yl)glycerol 3-phosphate + H2O <=> 1-(2-carboxyphenylamino)-1-deoxy-D-ribulose 5-phosphate + H(+) [generic compartment 1]. Genes: trpC
- 2-[(L-alanin-3-ylcarbamoyl)methyl]-2-hydroxybutanedioate decarboxylase: CO2 + 2-[(2-aminoethylcarbamoyl)methyl]-2-hydroxybutanedioate <=> H(+) + 2-[(L-alanin-3-ylcarbamoyl)methyl]-2-hydroxybutanedioate [generic compartment 1]. Genes: SAOUHSC_00082
- N-acetylneuraminate lyase: aldehydo-N-acetyl-D-mannosamine + pyruvate <=> aceneuramate [generic compartment 1]. Genes: SAOUHSC_00295
- GTP 3',8-cyclase: (8S)-3',8-cyclo-7,8-dihydroguanosine 5'-triphosphate + 5'-deoxyadenosine + A + L-methionine <=> GTP + AH2 + S-adenosyl-L-methionine [generic compartment 1]. Genes: SAOUHSC_02536
- orotidine-5'-phosphate decarboxylase: orotidine 5'-phosphate + H(+) <=> UMP + CO2 [generic compartment 1]. Genes: SAOUHSC_01171
- fructose-bisphosphate aldolase: beta-D-fructose 1,6-bisphosphate <=> D-glyceraldehyde 3-phosphate + dihydroxyacetone phosphate [generic compartment 1]. Genes: SAOUHSC_02926
- tagatose-bisphosphate aldolase: D-tagatofuranose 1,6-bisphosphate <=> D-glyceraldehyde 3-phosphate + dihydroxyacetone phosphate [generic compartment 1]. Genes: SAOUHSC_02452
- aspartate 1-decarboxylase: L-aspartate + H(+) <=> CO2 + beta-alanine [generic compartment 1]. Genes: SAOUHSC_02916

Group: Lyases: carbon-carbon lyases (EC 4.1)
